Nitrogen metabolism - Macaca thibetana thibetana (Pere David's macaque)
KEGG pathway mthb00910
Organism: Macaca thibetana thibetana (Pere David's macaque) (Eukaryotes > Animals > Mammals > Primates)
Derived from the reference map by orthology, which does not show that the pathway is active here.
Class: Metabolism > Energy metabolism

The biological process of the nitrogen cycle is a complex interplay among different microorganisms catalyzing different reactions, where nitrogen is found in various oxidation states ranging from +5 in nitrate to -3 in ammonia. The core nitrogen cycle involves four reduction pathways and two oxidation pathways. Nitrogen fixation is the process of reducing atmospheric molecular nitrogen to ammonia, a biologically useful reduced form incorporated into amino acids and other vital compounds. The ability of fixing atmospheric nitrogen by the nitrogenase enzyme complex is present in restricted prokaryotes (diazotrophs). The other reduction pathways are assimilatory nitrate reduction and dissimilatory nitrate reduction both for conversion to ammonia, and denitrification. Denitrification is a respiration in which nitrate or nitrite is reduced as a terminal electron acceptor under low oxygen or anoxic conditions, producing gaseous nitrogen compounds (N2, NO and N2O) to the atmosphere. The two oxidation pathways are nitrification and anaerobic ammonium oxidation (anammox). Nitrification is the oxidation of ammonia (NH3) with oxygen into nitrite followed by the oxidation of nitrite into nitrate. The first step is performed by ammonia-oxidizing microorganisms (e.g., Nitrosomonas and Nitrosococcus) and the second step by nitrite-oxidizing microorganisms (e.g., Nitrobacter). Anammox is a biochemical process of oxidizing ammonium (NH4+) into dinitrogen gas (N2) using nitrite as an electron acceptor. It occurs in the anammoxosome, a membrane bound compartment inside the cytoplasm, of anammox bacteria (e.g., Planctomycetes).

Reactions
Ammonia => Carbamoyl phosphate. 2 ATP + Ammonia + CO2 + H2O <=> 2 ADP + Orthophosphate + Carbamoyl phosphate (R00149, EC 6.3.4.16). Catalysed by carbamoyl-phosphate synthase (ammonia): CPS1 (126932526).
Ammonia => L-Glutamine. ATP + L-Glutamate + Ammonia <=> ADP + Orthophosphate + L-Glutamine (R00253, EC 6.3.1.2). Catalysed by glutamine synthetase: GLUL (126940476).
L-Glutamate <=> Ammonia. L-Glutamate + NAD+ + H2O <=> 2-Oxoglutarate + Ammonia + NADH + H+ (R00243, EC 1.4.1.3). Catalysed by glutamate dehydrogenase (NAD(P)+): GLUD1 (126962242), 126962609.
L-Glutamate <=> Ammonia. L-Glutamate + NADP+ + H2O <=> 2-Oxoglutarate + Ammonia + NADPH + H+ (R00248, EC 1.4.1.3). Catalysed by glutamate dehydrogenase (NAD(P)+): GLUD1, 126962609.
CO2 => HCO3-. HCO3- + H+ <=> CO2 + H2O (R10092, EC 4.2.1.1). Catalysed by carbonic anhydrase: CA14 (126932364), CA9 (126938057), CA5A (126944325), CA7 (126945021), CA5B (126946912), CA6 (126953310), CA12 (126957980), CA13 (126961176), CA1 (126961177), CA3 (126961178), CA8 (126961681); carbonic anhydrase 2: CA2 (126961179); carbonic anhydrase 4: CA4 (126939341).

Compounds on the reference map, across all species
Oxygen; CO2; Ammonia; L-Glutamate; Formate; L-Glutamine; Nitrite; Carbamoyl phosphate; Hydroxylamine; Nitrate; HCO3-; Formamide; Nitric oxide; Nitrogen; Nitrile; Nitrous oxide; Cyanate; Carbamate; Hydrazine; Nitroalkane

Related pathways
Arginine biosynthesis; Alanine, aspartate and glutamate metabolism; Glyoxylate and dicarboxylate metabolism
